Organism: Durio zibethinus
Source: MapMan bin assignment (PLAZA 5.0)

Genes assigned to this bin (1):
- Duzib160G0787

MapMan bin: Protein homeostasis > protein quality control > smallHsp holdase chaperone activities > class-M-II protein
Identifier: 19.1.8.9
Parent bin: Protein homeostasis > protein quality control > smallHsp holdase chaperone activities
